# Amino sugar and nucleotide sugar metabolism - Pseudomonas protegens Pf-5
KEGG pathway pfl00520
Organism: Pseudomonas protegens Pf-5 (Prokaryotes > Bacteria > other Gammaproteobacteria > Pseudomonas)
Genes are placed on KEGG's reference pathway by orthology. The organism may not use every step.
Class: Metabolism > Glycan biosynthesis and metabolism

UDP-MurNAc biosynthesis, Fru-6P => UDP-MurNAc (module M00995, complete in this genome)
(1) D-Fructose 6-phosphate => D-Glucosamine 6-phosphate. L-Glutamine + D-Fructose 6-phosphate <=> L-Glutamate + D-Glucosamine 6-phosphate (R00768, EC 2.6.1.16). Catalysed by glutamine---fructose-6-phosphate transaminase (isomerizing): glmS (PFL_6212), PFL_1080.
(2) D-Glucosamine 6-phosphate <=> alpha-D-Glucosamine 1-phosphate. alpha-D-Glucosamine 1-phosphate <=> D-Glucosamine 6-phosphate (R02060, EC 5.4.2.10). Catalysed by phosphoglucosamine mutase: glmM (PFL_0838).
(3) alpha-D-Glucosamine 1-phosphate => N-Acetyl-alpha-D-glucosamine 1-phosphate. Acetyl-CoA + alpha-D-Glucosamine 1-phosphate <=> CoA + N-Acetyl-alpha-D-glucosamine 1-phosphate (R05332, EC 2.3.1.157). Catalysed by bifunctional UDP-N-acetylglucosamine pyrophosphorylase / glucosamine-1-phosphate N-acetyltransferase: glmU (PFL_6214).
(4) N-Acetyl-alpha-D-glucosamine 1-phosphate => UDP-N-acetyl-alpha-D-glucosamine. UTP + N-Acetyl-alpha-D-glucosamine 1-phosphate <=> Diphosphate + UDP-N-acetyl-alpha-D-glucosamine (R00416, EC 2.7.7.23). Catalysed by bifunctional UDP-N-acetylglucosamine pyrophosphorylase / glucosamine-1-phosphate N-acetyltransferase: glmU.
(5) UDP-N-acetyl-alpha-D-glucosamine => UDP-N-acetyl-3-(1-carboxyvinyl)-D-glucosamine. Phosphoenolpyruvate + UDP-N-acetyl-alpha-D-glucosamine <=> UDP-N-acetyl-3-(1-carboxyvinyl)-D-glucosamine + Orthophosphate (R00660, EC 2.5.1.7). Catalysed by UDP-N-acetylglucosamine 1-carboxyvinyltransferase: murA (PFL_0927).
(6) UDP-N-acetyl-3-(1-carboxyvinyl)-D-glucosamine => UDP-N-acetylmuramate. UDP-N-acetylmuramate + NAD+ <=> UDP-N-acetyl-3-(1-carboxyvinyl)-D-glucosamine + NADH + H+ (R03191, EC 1.3.1.98). Catalysed by UDP-N-acetylmuramate dehydrogenase: murB (PFL_1782). Alternatively: UDP-N-acetylmuramate + NADP+ <=> UDP-N-acetyl-3-(1-carboxyvinyl)-D-glucosamine + NADPH + H+ (R03192, EC 1.3.1.98). Catalysed by UDP-N-acetylmuramate dehydrogenase: murB.

UDP-MurNAc biosynthesis, anhMurNAc => UDP-MurNAc (module M00996, complete in this genome)
(1) 1,6-Anhydro-N-acetyl-beta-muramate => N-Acetylmuramic acid 6-phosphate. ATP + 1,6-Anhydro-N-acetyl-beta-muramate + H2O <=> ADP + N-Acetylmuramic acid 6-phosphate (R12755, EC 2.7.1.170). Catalysed by anhydro-N-acetylmuramic acid kinase: anmK (PFL_5609).
(2) N-Acetylmuramic acid 6-phosphate => N-Acetylmuramate. N-Acetylmuramic acid 6-phosphate + H2O <=> N-Acetylmuramate + Orthophosphate (R11785, EC 3.1.3.105). Catalysed by N-acetyl-D-muramate 6-phosphate phosphatase: gph_1 (PFL_4318).
(3) N-Acetylmuramate => N-Acetylmuramic acid alpha-1-phosphate. N-Acetylmuramate + ATP <=> N-Acetylmuramic acid alpha-1-phosphate + ADP (R11024, EC 2.7.1.221). Catalysed by N-acetylmuramate 1-kinase: PFL_5645.
(4) N-Acetylmuramic acid alpha-1-phosphate => UDP-N-acetylmuramate. N-Acetylmuramic acid alpha-1-phosphate + UTP <=> UDP-N-acetylmuramate + Diphosphate (R11025, EC 2.7.7.99). Catalysed by N-acetyl-alpha-D-muramate 1-phosphate uridylyltransferase: PFL_5644.

UDP-Glc biosynthesis, Glc => UDP-Glc (module M00549, complete in this genome)
(1) alpha-D-Glucose => alpha-D-Glucose 6-phosphate. ATP + alpha-D-Glucose <=> ADP + alpha-D-Glucose 6-phosphate (R01786, EC 2.7.1.2). Catalysed by glucokinase: glk (PFL_4621).
(2) alpha-D-Glucose 6-phosphate <=> D-Glucose 1-phosphate. D-Glucose 1-phosphate <=> alpha-D-Glucose 6-phosphate (R00959, EC 5.4.2.2). Catalysed by phosphoglucomutase: pgm (PFL_3231); phosphomannomutase / phosphoglucomutase: algC (PFL_6054).
(3) D-Glucose 1-phosphate <=> UDP-glucose. UTP + D-Glucose 1-phosphate <=> Diphosphate + UDP-glucose (R00289, EC 2.7.7.9). Catalysed by UTP--glucose-1-phosphate uridylyltransferase: galU (PFL_3399).

GDP-Man biosynthesis, Fru-6P => GDP-Man (module M01000, complete in this genome)
(1) D-Fructose 6-phosphate <=> D-Mannose 6-phosphate. D-Mannose 6-phosphate <=> D-Fructose 6-phosphate (R00772, EC 5.3.1.8). Catalysed by mannose-1-phosphate guanylyltransferase / mannose-6-phosphate isomerase: PFL_5483, algA (PFL_1013), pslB (PFL_4209).
(2) D-Mannose 6-phosphate <=> D-Mannose 1-phosphate (R01818, EC 5.4.2.8). Catalysed by phosphomannomutase / phosphoglucomutase: algC.
(3) D-Mannose 1-phosphate <=> GDP-mannose. GTP + D-Mannose 1-phosphate <=> Diphosphate + GDP-mannose (R00885, EC 2.7.7.13). Catalysed by mannose-1-phosphate guanylyltransferase / mannose-6-phosphate isomerase: PFL_5483, algA, pslB.

UDP-GlcA/GalA biosynthesis, UDP-Glc => UDP-GlcA => UDP-GalA (module M00999, complete in this genome)
(1) UDP-glucose => UDP-glucuronate. UDP-glucose + H2O + 2 NAD+ <=> UDP-glucuronate + 2 NADH + 2 H+ (R00286, EC 1.1.1.22). Catalysed by UDPglucose 6-dehydrogenase: PFL_3078, PFL_3050.
(2) UDP-glucuronate <=> UDP-D-galacturonate (R01385, EC 5.1.3.6). Catalysed by UDP-glucuronate 4-epimerase: lspL (PFL_3079).

Further reactions
UDP-glucose <=> UDP-alpha-D-galactose (R00291, EC 5.1.3.2). Catalysed by UDP-glucose 4-epimerase: PFL_5533, PFL_2971, galE (PFL_5405).
UDP-N-acetyl-alpha-D-glucosamine <=> UDP-N-acetyl-D-mannosamine (R00420, EC 5.1.3.14). Catalysed by UDP-N-acetylglucosamine 2-epimerase (non-hydrolysing): wecB (PFL_3595), wbjD (PFL_5107).
Chitin => N-Acetyl-D-glucosamine. Chitin + H2O <=> N-Acetyl-D-glucosamine + Chitin (R01206, EC 3.2.1.14). Catalysed by chitinase: chiC (PFL_2091).
N-Acetyl-D-glucosamine 6-phosphate => D-Glucosamine 6-phosphate. N-Acetyl-D-glucosamine 6-phosphate + H2O <=> D-Glucosamine 6-phosphate + Acetate (R02059, EC 3.5.1.25). Catalysed by N-acetylglucosamine-6-phosphate deacetylase: nagA (PFL_1081).
N-Acetyl-D-glucosamine => N-Acetyl-D-glucosamine 6-phosphate. Protein N(pi)-phospho-L-histidine + N-Acetyl-D-glucosamine <=> Protein histidine + N-Acetyl-D-glucosamine 6-phosphate (R05199, EC 2.7.1.193). Catalysed by N-acetylglucosamine PTS system EIICBA or EIICB component: nagE (PFL_1078).
N-Acetyl-D-glucosamine => N-Acetyl-alpha-D-glucosamine 1-phosphate. N-Acetyl-D-glucosamine + ATP <=> N-Acetyl-alpha-D-glucosamine 1-phosphate + ADP (R08968, EC 2.7.1.162, 2.7.1.-). Catalysed by N-acetylmuramate 1-kinase: PFL_5645.
Chitin => Chitobiose. Chitin + H2O <=> Chitobiose + Chitin (R02334, EC 3.2.1.14). Catalysed by chitinase: chiC.
Chitobiose => N-Acetyl-D-glucosamine. Chitobiose + H2O <=> 2 N-Acetyl-D-glucosamine (R00022, EC 3.2.1.52). Catalysed by beta-N-acetylhexosaminidase: nagZ (PFL_1951).
alpha-D-Glucose 6-phosphate <=> beta-D-Fructose 6-phosphate (R02740, EC 5.3.1.9). Catalysed by glucose-6-phosphate isomerase: pgi (PFL_5280).
alpha-D-Glucose 6-phosphate <=> D-Fructose 6-phosphate (R13199, EC 5.3.1.9). Catalysed by glucose-6-phosphate isomerase: pgi.
D-Glucose 1-phosphate <=> CDP-glucose. CTP + D-Glucose 1-phosphate <=> Diphosphate + CDP-glucose (R00956, EC 2.7.7.33). Catalysed by glucose-1-phosphate cytidylyltransferase: rfbF (PFL_5094).
GDP-mannose => GDP-D-mannuronate. GDP-mannose + H2O + 2 NAD+ <=> GDP-D-mannuronate + 2 NADH + 2 H+ (R00880, EC 1.1.1.132). Catalysed by GDP-mannose 6-dehydrogenase: algD (PFL_1024).
D-Fructose => D-Fructose 6-phosphate. ATP + D-Fructose <=> ADP + D-Fructose 6-phosphate (R00760, EC 2.7.1.4). Catalysed by fructokinase: mtlZ (PFL_3076).

Other genes on the map
wbjB (PFL_5106): trifunctional UDP-D-GlcNAc 4,6-dehydratase/5-epimerase/3-epimerase WbjB [K15894; EC 4.2.1.115]
pseF (PFL_1623): pseudaminic acid CMP-transferase [K15899; EC 2.7.7.81]
arnA (PFL_3045): bifunctional polymyxin resistance protein ArnA [K10011; EC 2.1.2.13, 1.1.1.305]
arnB (PFL_3043): UDP-4-amino-4-deoxy-L-arabinose--oxoglutarate aminotransferase [K07806; EC 2.6.1.87]
arnC (PFL_3044): undecaprenyl-phosphate 4-deoxy-4-formamido-L-arabinose transferase [K10012; EC 2.4.2.53]
PFL_3046: polysaccharide deacetylase family protein [K13014; EC 3.5.1.-]
gmd (PFL_5491): GDP-mannose 4,6-dehydratase [K01711; EC 4.2.1.47]
PFL_5490: NAD dependent epimerase/dehydratase family protein [K22252; EC 1.1.1.135]
rfbG (PFL_5095): CDP-glucose-4,6-dehydratase [K01709; EC 4.2.1.45]
PFL_5096: lipopolysaccharide biosynthesis protein RfbH [K12452; EC 1.17.1.1]
PFL_5093: CDP-6-deoxy-L-threo-D-glycero-4-hexulose-3-dehydrase reductase [K00523; EC 1.17.1.1]
PFL_5979: 2Fe-2S iron-sulfur cluster binding domain/oxidoreductase NAD-binding domain protein [K00523; EC 1.17.1.1]

Modules complete in this genome
UDP-Glc biosynthesis, Glc => UDP-Glc (M00549)
UDP-GlcNAc biosynthesis, prokaryotes, Fru-6P => UDP-GlcNAc (M00909)
UDP-MurNAc biosynthesis, Fru-6P => UDP-MurNAc (M00995)
UDP-GlcA/GalA biosynthesis, UDP-Glc => UDP-GlcA => UDP-GalA (M00999)
UDP-MurNAc biosynthesis, anhMurNAc => UDP-MurNAc (M00996)
GDP-Man biosynthesis, Fru-6P => GDP-Man (M01000)
